Glyoxylate cycle in Botrytis elliptica

Class: Carbohydrate metabolism. Proteins placed by automatic annotation (unreviewed entries).

Sub-pathway: (S)-malate from isocitrate
Step 2 of 2: malate synthase (EC 2.3.3.9). Genes: BELL_1336g00010 (A0A4Z1I7Q7)
  glyoxylate + acetyl-CoA + H2O = (S)-malate + CoA + H(+) [RHEA:18181]
